Organism: Mus musculus (translated from human by orthology)
Evidence: text mining, prediction, high-throughput screens or automatic expansion of pathway diagrams; not curated as such by hand

Text-mined or predicted regulation:
1. Transcription factors without a cited paper, each regulates transcription of [this gene product]: Egr1, Fos [PAZAR, DoRothEA confidence D]

Target: Diras1
Identifier: Q91Z61
Protein name: GTP-binding protein Di-Ras1